A KEGG organism pathway
Organism: Citrifermentans bremense (Prokaryotes > Bacteria > Thermodesulfobacteriota > Citrifermentans)
Projected from a reference pathway through KEGG orthologs, so not all of it need apply to this organism.

Genes:
* htpG (GEOBRER4_22620): molecular chaperone HtpG [K04079]
* hspA-1 (GEOBRER4_03450): molecular chaperone [K13993]

This pathway is Protein processing in endoplasmic reticulum - Citrifermentans bremense.
KEGG pathway gbn04141
Class: Genetic Information Processing > Folding, sorting and degradation
